One subsystem of EMBL GEMs Aeromicrobium choanae 9H 4, a genome-scale metabolic model of Aeromicrobium choanae 9H 4: 9 reactions and 16 genes.
The model file names no subsystems; reactions are grouped by the subsystem or pathway that their identifiers have in BiGG, VMH, KEGG or MetaCyc, so a group may be only a fragment of its pathway.

1. Alanyl aminopeptidase (cys-gly), EC 3.4.13.18
   Cys-Gly + H2O -> L-Cysteine + Glycine  (cytosol)
   Genes: WP_078698894.1 or WP_078699488.1 or WP_078700681.1

2. Cysteine Desulfhydrase, EC 4.4.1.8
   L-Cysteine + H2O -> Hydrogen sulfide + Ammonium + Pyruvate  (cytosol)
   Genes: WP_078698537.1 or WP_078698593.1

3. Cysteine synthase, EC 2.5.1.65
   O-Acetyl-L-serine + Hydrogen sulfide -> Acetate + L-Cysteine + H+  (cytosol)
   Genes: WP_078699186.1 or WP_078700288.1

4. Sulfate adenyltransferase, EC 2.7.7.4
   ATP + GTP + H2O + Sulfate -> Adenosine 5'-phosphosulfate + GDP + Phosphate + Diphosphate  (cytosol)
   Genes: WP_078699133.1 or (WP_078700000.1 and WP_078700001.1)

5. Adenylyl-sulfate kinase, EC 2.7.1.25
   Adenosine 5'-phosphosulfate + ATP -> ADP + H+ + 3'-Phosphoadenylyl sulfate  (cytosol)
   Genes: WP_078699723.1 or WP_078700002.1 or (WP_078700000.1 and WP_078700001.1)

6. Phosphoadenylyl-sulfate reductase (thioredoxin), EC 1.8.4.8
   3'-Phosphoadenylyl sulfate + Reduced thioredoxin -> 2 H+ + Adenosine 3',5'-bisphosphate + Sulfite + Oxidized thioredoxin  (cytosol)
   Genes: WP_078699626.1 or WP_078700803.1

7. 3',5'-bisphosphate nucleotidase, EC 3.1.3.7
   H2O + Adenosine 3',5'-bisphosphate -> AMP + Phosphate  (cytosol)

8. Serine O-acetyltransferase, EC 2.3.1.30
   Acetyl-CoA + L-Serine <-> O-Acetyl-L-serine + CoA  (cytosol)
   Genes: WP_078698937.1

9. O-acetyl-L-serine sulfhydrylase, EC 2.5.1.47
   O-Acetyl-L-serine + Thiosulfate -> Acetate + S-Sulfo-L-cysteine  (cytosol)
   Genes: WP_078700510.1

Genes: WP_078699723.1, WP_078700002.1, WP_078700000.1, WP_078700001.1, WP_078698894.1, WP_078699488.1, WP_078700681.1, WP_078698537.1, WP_078698593.1, WP_078699186.1, WP_078700288.1, WP_078699626.1, WP_078700803.1, WP_078699133.1, WP_078698937.1, WP_078700510.1

Subsystem: Cysteine Metabolism